Bacterial secretion system - Pantoea dispersa
KEGG pathway pdip03070
Organism: Pantoea dispersa (Prokaryotes > Bacteria > Enterobacteria > Pantoea)
Projected from a reference pathway through KEGG orthologs, so not all of it need apply to this organism.
Class: Environmental Information Processing > Membrane transport

Gram-negative bacteria secrete a wide range of proteins whose functions include biogenesis of organelles, such as pilli and flagella, nutrient acquisition, virulence, and efflux of drugs and other toxins. Six distinct secretion systems have been shown to mediate protein export through the inner and outer membranes of Gram-negative bacteria. These pathways are highly conserved throughout the Gram-negative bacterial species. In Gram-positive bacteria, secreted proteins are commonly translocated across the single membrane by the Sec pathway or the two-arginine (Tat) pathway.

Genes:
secY (KFZ74_01620): preprotein translocase subunit SecY [K03076]
tolC (KFZ74_02800): outer membrane channel protein TolC [K12340]
tssJ (KFZ74_03375): type VI secretion system lipoprotein TssJ [K11906]
KFZ74_03385: DotU family type VI secretion system protein [K11892]
tssM (KFZ74_03390): type VI secretion system membrane subunit TssM [K11891]
KFZ74_03415: type VI secretion system tube protein Hcp [K11903]
tssH (KFZ74_03480): type VI secretion system ATPase TssH [K11907]
tssI (KFZ74_03490): type VI secretion system tip protein VgrG [K11904]
tssI (KFZ74_03555): type VI secretion system tip protein VgrG [K11904]
ffh (KFZ74_04705): signal recognition particle protein [K03106; EC 3.6.5.4]
tssL (KFZ74_06040): type VI secretion system protein TssL, short form [K11892]
hcp (KFZ74_06050): type VI secretion system effector Hcp [K11903]
tssH (KFZ74_06060): type VI secretion system ATPase TssH [K11907]
vgrG (KFZ74_06065): type VI secretion system tip protein VgrG [K11904]
KFZ74_06105: type VI secretion protein VasK [K11891]
tssJ (KFZ74_06135): type VI secretion system lipoprotein TssJ [K11906]
tssM (KFZ74_08900): type VI secretion system membrane subunit TssM [K11891]
icmH (KFZ74_08905): type IVB secretion system protein IcmH/DotU [K11892]
tatE (KFZ74_14480): twin-arginine translocase subunit TatE [K03425]
secF (KFZ74_15355): protein translocase subunit SecF [K03074]
secD (KFZ74_15360): protein translocase subunit SecD [K03072]
yajC (KFZ74_15365): preprotein translocase subunit YajC [K03210]
secA (KFZ74_16520): preprotein translocase subunit SecA [K03070; EC 7.4.2.8]
secM (KFZ74_16525): secA translation cis-regulator SecM [K13301]
secG (KFZ74_17275): preprotein translocase subunit SecG [K03075]
ftsY (KFZ74_18250): signal recognition particle-docking protein FtsY [K03110]
secE (KFZ74_18520): preprotein translocase subunit SecE [K03073]
tatC (KFZ74_18640): Sec-independent protein translocase subunit TatC [K03118]
tatB (KFZ74_18645): Sec-independent protein translocase subunit TatB [K03117]
tatA (KFZ74_18650): Sec-independent protein translocase subunit TatA [K03116]
secB (KFZ74_19270): protein-export chaperone SecB [K03071]
yidC (KFZ74_20120): membrane protein insertase YidC [K03217]

Compounds on the reference map, across all species:
ATP
